Thiamine diphosphate biosynthesis in Dictyobacter aurantiacus

Class: Cofactor biosynthesis. Proteins placed by automatic annotation (unreviewed entries).

Sub-pathway: 4-methyl-5-(2-phosphoethyl)-thiazole from 5-(2-hydroxyethyl)-4-methylthiazole
Step 1 of 1: hydroxyethylthiazole kinase (EC 2.7.1.50). Genes: thiM (KDAU_08670, A0A401Z9Q2)
  5-(2-hydroxyethyl)-4-methylthiazole + ATP = 4-methyl-5-(2-phosphooxyethyl)-thiazole + ADP + H(+) [RHEA:24212]

Sub-pathway: thiamine phosphate from 4-amino-2-methyl-5-diphosphomethylpyrimidine and 4-methyl-5-(2-phosphoethyl)-thiazole
Step 1 of 1: thiamine phosphate synthase (EC 2.5.1.3). Genes: thiE (KDAU_08660, A0A401Z9I8)
  2-(2-carboxy-4-methylthiazol-5-yl)ethyl phosphate + 4-amino-2-methyl-5-(diphosphooxymethyl)pyrimidine + 2 H(+) = thiamine phosphate + CO2 + diphosphate [RHEA:47848]
  2-[(2R,5Z)-2-carboxy-4-methylthiazol-5(2H)-ylidene]ethyl phosphate + 4-amino-2-methyl-5-(diphosphooxymethyl)pyrimidine + 2 H(+) = thiamine phosphate + CO2 + diphosphate [RHEA:47844]
  4-methyl-5-(2-phosphooxyethyl)-thiazole + 4-amino-2-methyl-5-(diphosphooxymethyl)pyrimidine + H(+) = thiamine phosphate + diphosphate [RHEA:22328]

Sub-pathway: thiamine diphosphate from thiamine phosphate
Step 1 of 1: thiamine-phosphate kinase (EC 2.7.4.16). Genes: thiL (KDAU_37670, A0A401ZHW2)
  thiamine phosphate + ATP = thiamine diphosphate + ADP [RHEA:15913]

Not placed at a step:
Member: glycine oxidase (EC 1.4.3.19). Genes: KDAU_30990 (A0A401ZFU8), thiO (KDAU_68020, A0A401ZRJ4)
  glycine + O2 + H2O = glyoxylate + H2O2 + NH4(+) [RHEA:11532]
Member: aminopyrimidine aminohydrolase (EC 3.5.99.2). Genes: KDAU_08650 (A0A401Z9Q9)
  4-amino-5-aminomethyl-2-methylpyrimidine + H2O = 4-amino-5-hydroxymethyl-2-methylpyrimidine + NH4(+) [RHEA:31799]
  thiamine + H2O = 5-(2-hydroxyethyl)-4-methylthiazole + 4-amino-5-hydroxymethyl-2-methylpyrimidine + H(+) [RHEA:17509]
